Gluconeogenesis in Sphingomonas leidyi

Class: Carbohydrate biosynthesis. Proteins placed by automatic annotation (unreviewed entries).

Member: glucose-6-phosphate isomerase (EC 5.3.1.9). Genes: pgi (FHR20_002883, A0A7X5ZW99)
  alpha-D-glucose 6-phosphate = beta-D-fructose 6-phosphate [RHEA:11816]
Member: triose-phosphate isomerase (EC 5.3.1.1). Genes: tpiA (FHR20_001077, A0A7X5UXS7), FHR20_003189 (A0A7X5V1K1)
  D-glyceraldehyde 3-phosphate = dihydroxyacetone phosphate [RHEA:18585]
Member: phosphoenolpyruvate carboxykinase (ATP) (EC 4.1.1.49). Genes: pckA (FHR20_001383, A0A7X5ZUU4)
  oxaloacetate + ATP = phosphoenolpyruvate + ADP + CO2 [RHEA:18617]
